Fatty acid beta-oxidation in Cryobacterium melibiosiphilum

Class: Lipid metabolism. Proteins placed by automatic annotation (unreviewed entries).

Member: 3-hydroxyacyl-CoA dehydrogenase (EC 1.1.1.35). Genes: D6T64_13830 (A0A3A5MQA0), D6T64_07830 (A0A3A5MQB6)
  a (3S)-3-hydroxyacyl-CoA + NAD(+) = a 3-oxoacyl-CoA + NADH + H(+) [RHEA:22432]
